Isopentenyl diphosphate biosynthesis via DXP pathway in Tardiphaga robiniae

Class: Isoprenoid biosynthesis. Proteins placed by automatic annotation (unreviewed entries).

Sub-pathway: isopentenyl diphosphate from 1-deoxy-D-xylulose 5-phosphate
Step 1 of 6: 1-deoxy-D-xylulose-5-phosphate reductoisomerase (EC 1.1.1.267). Genes: dxr (A4A58_22055, A0A161RN21)
  2-C-methyl-D-erythritol 4-phosphate + NADP(+) = 1-deoxy-D-xylulose 5-phosphate + NADPH + H(+) [RHEA:13717]
Step 3 of 6: 4-(cytidine 5'-diphospho)-2-C-methyl-D-erythritol kinase (EC 2.7.1.148). Genes: ispE (A4A58_07080, A0A165RUT3)
  4-CDP-2-C-methyl-D-erythritol + ATP = 4-CDP-2-C-methyl-D-erythritol 2-phosphate + ADP + H(+) [RHEA:18437]
Step 4 of 6: 2-C-methyl-D-erythritol 2,4-cyclodiphosphate synthase (EC 4.6.1.12); 2-C-methyl-D-erythritol 4-phosphate cytidylyltransferase (EC 2.7.7.60). Genes: ispDF (A4A58_25460, A0A161QRG9)
  4-CDP-2-C-methyl-D-erythritol 2-phosphate = 2-C-methyl-D-erythritol 2,4-cyclic diphosphate + CMP [RHEA:23864]
  2-C-methyl-D-erythritol 4-phosphate + CTP + H(+) = 4-CDP-2-C-methyl-D-erythritol + diphosphate [RHEA:13429]
Step 5 of 6: (E)-4-hydroxy-3-methylbut-2-enyl-diphosphate synthase (flavodoxin) (EC 1.17.7.3). Genes: ispG (A4A58_06185, A0A161R2F7)
  (2E)-4-hydroxy-3-methylbut-2-enyl diphosphate + oxidized [flavodoxin] + H2O + 2 H(+) = 2-C-methyl-D-erythritol 2,4-cyclic diphosphate + reduced [flavodoxin] [RHEA:43604]
Step 6 of 6: 4-hydroxy-3-methylbut-2-enyl diphosphate reductase (EC 1.17.7.4). Genes: ispH (A4A58_12060, A0A161QNT8), ispH (A4A58_02015, A0A161R7F1)
  isopentenyl diphosphate + 2 oxidized [2Fe-2S]-[ferredoxin] + H2O = (2E)-4-hydroxy-3-methylbut-2-enyl diphosphate + 2 reduced [2Fe-2S]-[ferredoxin] + 2 H(+) [RHEA:24488]
  dimethylallyl diphosphate + 2 oxidized [2Fe-2S]-[ferredoxin] + H2O = (2E)-4-hydroxy-3-methylbut-2-enyl diphosphate + 2 reduced [2Fe-2S]-[ferredoxin] + 2 H(+) [RHEA:24825]
